S-adenosyl-L-methionine biosynthesis in Thiobaca trueperi

Class: Amino-acid biosynthesis. Proteins placed by automatic annotation (unreviewed entries).

Sub-pathway: S-adenosyl-L-methionine from L-methionine
Step 1 of 1: methionine adenosyltransferase (EC 2.5.1.6). Genes: metK (EDC35_108133, A0A4R3MVJ0)
  L-methionine + ATP + H2O = S-adenosyl-L-methionine + phosphate + diphosphate [RHEA:21080]
